LPS O-antigen biosynthesis in Pseudoalteromonas caenipelagi

Class: Bacterial outer membrane biogenesis. Proteins placed by automatic annotation (unreviewed entries).

Member: dTDP-4-dehydrorhamnose reductase (EC 1.1.1.133). Genes: HG263_21040 (A0A849VHW6)
  dTDP-beta-L-rhamnose + NADP(+) = dTDP-4-dehydro-beta-L-rhamnose + NADPH + H(+) [RHEA:21796]
Member: UDP-N-acetylglucosamine--undecaprenyl-phosphate N-acetylglucosaminephosphotransferase (EC 2.7.8.33). Genes: wecA (HG263_14780, A0A849VG75), wecA (HG263_14765, A0A849VJI7)
  di-trans,octa-cis-undecaprenyl phosphate + UDP-N-acetyl-alpha-D-glucosamine = N-acetyl-alpha-D-glucosaminyl-di-trans,octa-cis-undecaprenyl diphosphate + UMP [RHEA:28090]
